AMP biosynthesis via salvage pathway in Globodera pallida

Class: Purine metabolism. Proteins placed by automatic annotation (unreviewed entries).

Sub-pathway: AMP from adenine
Step 1 of 1: adenine phosphoribosyltransferase (EC 2.4.2.7). Genes: A0A183CFT3
  AMP + diphosphate = 5-phospho-alpha-D-ribose 1-diphosphate + adenine [RHEA:16609]

Sub-pathway: AMP from adenosine
Step 1 of 1: adenosine kinase (EC 2.7.1.20). Genes: A0A183C7P9
  adenosine + ATP = AMP + ADP + H(+) [RHEA:20824]
